TCA cycle in Aulosira laxa NIES-50

Genome GCA_002368055.1 (Cyanobacteriota); 9 of 16 orthologous groups present.

- GltA, Citrate synthase (COG0372; EC 2.3.3.16): NIES50_43310 (BAZ75741.1, 378 aa)
  oxaloacetate + acetyl-CoA + H2O = citrate + CoA + H(+)
- AcnB, Aconitase B (COG1049; EC 4.2.1.3): NIES50_64170 (BAZ77785.1, 876 aa)
  citrate = D-threo-isocitrate
- Icd, Isocitrate dehydrogenase (COG0538; EC 1.1.1.42): NIES50_21730 (BAZ73608.1, 473 aa)
  D-threo-isocitrate + NADP(+) = 2-oxoglutarate + CO2 + NADPH
- LeuB, Isocitrate dehydrogenase (COG0473; EC 1.1.1.42): NIES50_55640 (BAZ76962.1, 360 aa)
  D-threo-isocitrate + NADP(+) = 2-oxoglutarate + CO2 + NADPH
- SucD, Succinyl-CoA synthetase, alpha subunit (COG0074; EC 6.2.1.5): NIES50_40550 (BAZ75472.1, 295 aa)
  succinate + ATP + CoA = succinyl-CoA + ADP + phosphate
- SucC, Succinyl-CoA synthetase, beta subunit (COG0045; EC 6.2.1.5): NIES50_40540 (BAZ75471.1, 408 aa)
  succinate + ATP + CoA = succinyl-CoA + ADP + phosphate
- SdhA, Succinate dehydrogenase, flavoprotein subunit (COG1053; EC 1.3.5.1): NIES50_12210 (BAZ72667.1, 575 aa), NIES50_18150 (BAZ73253.1, 544 aa), NIES50_21160 (BAZ73551.1, 541 aa), NIES50_40190 (BAZ75436.1, 569 aa), NIES50_49300 (BAZ76332.1, 554 aa)
  a quinone + succinate = fumarate + a quinol
- SdhB/FrdB, Succinate dehydrogenase, Fe-S protein subunit (COG0479; EC 1.3.5.1): NIES50_01700 (BAZ71627.1, 335 aa)
  a quinone + succinate = fumarate + a quinol
- Mdh, Malate dehydrogenase (COG0039; EC 1.1.1.37): NIES50_33040 (BAZ74725.1, 335 aa)
  (S)-malate + NAD(+) = oxaloacetate + NADH + H(+)
Not found in this genome: AcnA (COG1048), IcdM (COG2838), SucA (COG0567), TtdA (COG1951), FumA (COG1838), FumC (COG0114), AllD (COG2055)
